Ureide biosynthesis

Organism: Phoenix dactylifera
Source: Plant Reactome R-PDA-1119407; GO: ureide biosynthetic process (GO:0010137)

Inferred computationally, by protein orthology, from the curated rice pathway; names of forms and residue numbers follow that pathway's proteins.

Part of: Nucleotide metabolism

Steps (the source gives no order):

1. IMP dehydrogenase
H2O + NAD+ [plastid stroma] + IMP [plastid stroma] -> NADH [plastid stroma] + XMP [plastid stroma]
Catalyst: Homologues of CBS domain containing protein [plastid], IMP dehydrogenase activity (EC 1.1.1.205)
Where:
  XMP = 5'-xanthylate(2-)
  Homologues of CBS domain containing protein = any of PDK_30s925071g006, PDK_30s873671g003, PDK_30s933551g002

2. IMP dehydrogenase
H2O + NAD+ [mitochondrial matrix] + IMP [mitochondrial matrix] -> NADH [mitochondrial matrix] + XMP [mitochondrial matrix]
Catalyst: PDK_30s933551g001 [mitochondrion], IMP dehydrogenase activity (EC 1.1.1.205)

3. IMP dehydrogenase
H2O + NAD+ [peroxisomal matrix] + IMP [peroxisomal matrix] -> NADH [peroxisomal matrix] + XMP [peroxisomal matrix]
Catalyst: PDK_30s1208961g005 [peroxisomal matrix], IMP dehydrogenase activity (EC 1.1.1.205)

4. Xanthine dehydrogenase
H2O + NAD+ [cytosol] + xanthine [cytosol] -> H+ [cytosol] + NADH [cytosol] + urate [cytosol]
Catalyst: PDK_30s782891g001 [cytosol], xanthine dehydrogenase activity (EC 1.17.1.4)
Where:
  xanthine = 9H-xanthine
  urate = 7,9-dihydro-1H-purine-2,6,8(3H)-trione

5. Hydroxyisourate hydrolase
H2O + 5-hydroxyisouric acid [peroxisomal matrix] -> 5-hydroxy-2-oxo-4-ureido-2,5-dihydro-1H imidazole-5-carboxylate [peroxisomal matrix]
Catalyst: Homologues of Hydroxyisourate hydrolase [peroxisomal matrix], hydroxyisourate hydrolase activity (EC 3.5.2.17)
Where:
  Homologues of Hydroxyisourate hydrolase = any of PDK_30s775431g006, PDK_30s930051g001

Members (8): PDK_30s1208961g005, PDK_30s775431g006, PDK_30s782891g001, PDK_30s873671g003, PDK_30s925071g006, PDK_30s930051g001, PDK_30s933551g001, PDK_30s933551g002